A KEGG organism pathway
Organism: Rhinolophus ferrumequinum (greater horseshoe bat) (Eukaryotes > Animals > Mammals > Chiroptera)
The steps and any description are KEGG's general ones. This genome's genes are matched to them by orthology.

Reactions
Phenylpyruvate <=> L-Phenylalanine. L-Phenylalanine + 2-Oxoglutarate <=> Phenylpyruvate + L-Glutamate (R00694, EC 2.6.1.1, 2.6.1.5). Catalysed by tyrosine aminotransferase: TAT (117035251); aspartate aminotransferase, cytoplasmic: GOT1 (117036320); aspartate aminotransferase, mitochondrial: GOT2 (117035028).
Phenylpyruvate => 2-Hydroxyphenylacetate. Phenylpyruvate + Oxygen <=> 2-Hydroxyphenylacetate + CO2 (R01372, EC 1.13.11.27). Catalysed by 4-hydroxyphenylpyruvate dioxygenase: HPD (117017865).
Phenylacetaldehyde <=> Phenylacetic acid. Phenylacetaldehyde + NAD+ + H2O <=> Phenylacetic acid + NADH + H+ (R02536, EC 1.2.1.5). Catalysed by aldehyde dehydrogenase (NAD(P)+): ALDH3A1 (117013563), 117029794, ALDH3B1 (117030215).
Phenylacetaldehyde <=> Phenylacetic acid. Phenylacetaldehyde + NADP+ + H2O <=> Phenylacetic acid + NADPH + H+ (R02537, EC 1.2.1.5). Catalysed by aldehyde dehydrogenase (NAD(P)+): ALDH3A1, 117029794, ALDH3B1.
Phenylpyruvate <=> 2-Hydroxy-3-phenylpropenoate (R01378, EC 5.3.2.1). Catalysed by phenylpyruvate tautomerase: MIF (117017586).
L-Phenylalanine => Phenylpyruvate. L-Phenylalanine + H2O + Oxygen <=> Phenylpyruvate + Ammonia + Hydrogen peroxide (R00689, EC 1.4.3.2). Catalysed by L-amino-acid oxidase: IL4I1 (117034479).
L-Phenylalanine => Phenethylamine. L-Phenylalanine <=> Phenethylamine + CO2 (R00699, EC 4.1.1.28). Catalysed by aromatic-L-amino-acid/L-tryptophan decarboxylase: DDC (117012174).
Phenethylamine <=> Phenylacetaldehyde. Phenethylamine + Oxygen + H2O <=> Phenylacetaldehyde + Ammonia + Hydrogen peroxide (R02613, EC 1.4.3.21, 1.4.3.4). Catalysed by monoamine oxidase: MAOB (117027707), 117022945; primary-amine oxidase: 117012841, 117012842.
L-Phenylalanine => L-Tyrosine. Tetrahydrobiopterin + L-Phenylalanine + Oxygen <=> Dihydrobiopterin + L-Tyrosine + H2O (R01795, EC 1.14.16.1). Catalysed by phenylalanine-4-hydroxylase: PAH (117029031).

Compounds on the reference map, across all species
Pyruvate; Acetyl-CoA; Succinate; L-Phenylalanine; L-Tyrosine; Acetaldehyde; Succinyl-CoA; Fumarate; Phenylpyruvate; trans-Cinnamate; Benzoyl-CoA; Phenylacetyl-CoA; 2-Hydroxy-2,4-pentadienoate; Phenylacetaldehyde; 4-Hydroxyphenylacetate; 3-(2-Hydroxyphenyl)propanoate; trans-2-Hydroxycinnamate; alpha-Oxo-benzeneacetic acid; 3-Oxoadipyl-CoA; D-Phenylalanine; 2-Phenylacetamide; 2-Hydroxy-3-phenylpropenoate; N-Acetyl-L-phenylalanine; 4-Hydroxy-2-oxopentanoate; 3-(2,3-Dihydroxyphenyl)propanoate; Phenylacetylglutamine; 2-Hydroxy-6-oxonona-2,4-diene-1,9-dioate; Phenethylamine; 3-Hydroxyphenylacetate; Phenylacetylglycine; Phenyllactate; Phenylpropanoate; 2-Hydroxyphenylacetate; Phenylethyl alcohol; 2,6-Dihydroxyphenylacetate; Phenylacetic acid; 3-(3-Hydroxyphenyl)propanoic acid; cis-3-(Carboxy-ethyl)-3,5-cyclo-hexadiene-1,2-diol; trans-3-Hydroxycinnamate; cis-3-(3-Carboxyethenyl)-3,5-cyclohexadiene-1,2-diol; trans-2,3-Dihydroxycinnamate; 2-Hydroxy-6-ketononatrienedioate; 5-Carboxy-2-pentenoyl-CoA; (3S)-3-Hydroxyadipyl-CoA; Phenylglyoxylyl-CoA; 3-Oxo-5,6-dehydrosuberyl-CoA; 3-Oxo-5,6-dehydrosuberyl-CoA semialdehyde; 2-Oxepin-2(3H)-ylideneacetyl-CoA; 2-(1,2-Epoxy-1,2-dihydrophenyl)acetyl-CoA

Name of this pathway: Phenylalanine metabolism - Rhinolophus ferrumequinum (greater horseshoe bat)
KEGG pathway rfq00360
Class: Metabolism > Amino acid metabolism

Related pathways
Glycolysis / Gluconeogenesis; Citrate cycle (TCA cycle); Tyrosine metabolism; Phenylalanine, tyrosine and tryptophan biosynthesis
